Phytohormone action > jasmonic acid > perception and signal transduction > receptor complex
Glycine max, MapMan bin assignment (MapMan store resource 533)

Identifier: 11.7.2.1
Parent bin: Phytohormone action > jasmonic acid > perception and signal transduction
Child terms with annotated genes: Phytohormone action > jasmonic acid > perception and signal transduction > receptor complex > component COI (4); Phytohormone action > jasmonic acid > perception and signal transduction > receptor complex > component JAZ (9)

Phytohormone action > jasmonic acid > perception and signal transduction > receptor complex > component COI (4):
- COI1 (coronatine-insensitive 1)
- LOC100779171 (coronatine-insensitive protein 1)
- LOC100793081 (coronatine-insensitive protein 1)
- LOC100819069 (coronatine-insensitive protein 1)

Phytohormone action > jasmonic acid > perception and signal transduction > receptor complex > component JAZ (9):
LOC100527510, LOC100778169, LOC100778559, LOC100800709, LOC100801449, LOC100802800, LOC100807356, LOC100812618, LOC100815478
